Pathway: Ubiquinone and other terpenoid-quinone biosynthesis - Serratia fonticola GS2
KEGG pathway sfg00130
Organism: Serratia fonticola GS2 (Prokaryotes > Bacteria > Enterobacteria > Serratia)
Projected from a reference pathway through KEGG orthologs, so not all of it need apply to this organism.
Class: Metabolism > Metabolism of cofactors and vitamins

[Menaquinone biosynthesis, chorismate (+ polyprenyl-PP) => menaquinol (module M00116, complete in this genome)]
(1) Chorismate <=> Isochorismate (R01717, EC 5.4.4.2). Catalysed by isochorismate synthase: AV650_22560; menaquinone-specific isochorismate synthase: AV650_21215.
(2) Isochorismate => 2-Succinyl-5-enolpyruvyl-6-hydroxy-3-cyclohexene-1-carboxylate. Isochorismate + 2-Oxoglutarate <=> 2-Succinyl-5-enolpyruvyl-6-hydroxy-3-cyclohexene-1-carboxylate + CO2 (R08165, EC 2.2.1.9). Catalysed by 2-succinyl-5-enolpyruvyl-6-hydroxy-3-cyclohexene-1-carboxylate synthase: AV650_21210.
(3) 2-Succinyl-5-enolpyruvyl-6-hydroxy-3-cyclohexene-1-carboxylate => (1R,6R)-6-Hydroxy-2-succinylcyclohexa-2,4-diene-1-carboxylate. 2-Succinyl-5-enolpyruvyl-6-hydroxy-3-cyclohexene-1-carboxylate <=> (1R,6R)-6-Hydroxy-2-succinylcyclohexa-2,4-diene-1-carboxylate + Pyruvate (R08166, EC 4.2.99.20). Catalysed by 2-succinyl-6-hydroxy-2,4-cyclohexadiene-1-carboxylate synthase: AV650_21205.
(4) (1R,6R)-6-Hydroxy-2-succinylcyclohexa-2,4-diene-1-carboxylate => 2-Succinylbenzoate. 2-Succinylbenzoate + H2O <=> (1R,6R)-6-Hydroxy-2-succinylcyclohexa-2,4-diene-1-carboxylate (R04031, EC 4.2.1.113). Catalysed by o-succinylbenzoate synthase: AV650_21195.
(5) 2-Succinylbenzoate => 2-Succinylbenzoyl-CoA. ATP + 2-Succinylbenzoate + CoA <=> AMP + Diphosphate + 2-Succinylbenzoyl-CoA (R04030, EC 6.2.1.26). Catalysed by o-succinylbenzoate---CoA ligase: AV650_21190.
(6) 2-Succinylbenzoyl-CoA <=> 1,4-Dihydroxy-2-naphthoyl-CoA. 2-Succinylbenzoyl-CoA <=> 1,4-Dihydroxy-2-naphthoyl-CoA + H2O (R07263, EC 4.1.3.36). Catalysed by naphthoate synthase: AV650_21200.
(7) 1,4-Dihydroxy-2-naphthoyl-CoA => 1,4-Dihydroxy-2-naphthoate. 1,4-Dihydroxy-2-naphthoyl-CoA + H2O <=> 1,4-Dihydroxy-2-naphthoate + CoA (R07262, EC 3.1.2.28). Catalysed by 1,4-dihydroxy-2-naphthoyl-CoA hydrolase: AV650_15890.
(8) 1,4-Dihydroxy-2-naphthoate + all-trans-Polyprenyl diphosphate => Demethylmenaquinol. all-trans-Polyprenyl diphosphate + 1,4-Dihydroxy-2-naphthoate <=> Demethylmenaquinol + Diphosphate + CO2 (R10757, EC 2.5.1.74). Catalysed by 1,4-dihydroxy-2-naphthoate polyprenyltransferase: AV650_03930.
(9) Demethylmenaquinol => Menaquinol. Demethylmenaquinol + S-Adenosyl-L-methionine <=> Menaquinol + S-Adenosyl-L-homocysteine (R09736, EC 2.1.1.163). Catalysed by demethylmenaquinone methyltransferase / 2-methoxy-6-polyprenyl-1,4-benzoquinol methylase: ubiE (AV650_01285).

[Ubiquinone biosynthesis, prokaryotes, chorismate (+ polyprenyl-PP) => ubiquinol (module M00117, partly present)]
(1) Chorismate <=> 4-Hydroxybenzoate. 4-Hydroxybenzoate + Pyruvate <=> Chorismate (R01302, EC 4.1.3.40). Catalysed by chorismate lyase: AV650_00805, AV650_27645.
(2) 4-Hydroxybenzoate + all-trans-Polyprenyl diphosphate => 4-Hydroxy-3-polyprenylbenzoate. Reaction R05000. No gene is listed for this step.
(3) 4-Hydroxy-3-polyprenylbenzoate => 2-Polyprenylphenol. 2-Polyprenylphenol + CO2 <=> 4-Hydroxy-3-polyprenylbenzoate (R04985, EC 4.1.1.98). Catalysed by 4-hydroxy-3-polyprenylbenzoate decarboxylase: AV650_01235; flavin prenyltransferase: AV650_21680.
(4) 2-Polyprenylphenol => 2-Polyprenyl-6-hydroxyphenol. 2-Polyprenylphenol + NADPH + H+ + Oxygen <=> 2-Polyprenyl-6-hydroxyphenol + NADP+ + H2O (R08768, EC 1.14.13.240). Catalysed by 2-polyprenylphenol 6-hydroxylase: AV650_25085.
(5) 2-Polyprenyl-6-hydroxyphenol => 2-Polyprenyl-6-methoxyphenol. 2-Polyprenyl-6-hydroxyphenol + S-Adenosyl-L-methionine <=> 2-Polyprenyl-6-methoxyphenol + S-Adenosyl-L-homocysteine (R08769, EC 2.1.1.222). Catalysed by 2-polyprenyl-6-hydroxyphenyl methylase / 3-demethylubiquinone-9 3-methyltransferase: AV650_21105.
(6) 2-Polyprenyl-6-methoxyphenol => 2-Methoxy-6-all-trans-polyprenyl-1,4-benzoquinol. 2-Polyprenyl-6-methoxyphenol + Oxygen <=> 2-Methoxy-6-all-trans-polyprenyl-1,4-benzoquinol + H2O (R12658, EC 1.14.13.-). Catalysed by 2-octaprenyl-6-methoxyphenol hydroxylase: AV650_25090.
(7) 2-Methoxy-6-all-trans-polyprenyl-1,4-benzoquinol => 5-Methoxy-2-methyl-3-(all-trans-polyprenyl)benzene-1,4-diol. S-Adenosyl-L-methionine + 2-Methoxy-6-all-trans-polyprenyl-1,4-benzoquinol <=> S-Adenosyl-L-homocysteine + 5-Methoxy-2-methyl-3-(all-trans-polyprenyl)benzene-1,4-diol (R09737, EC 2.1.1.201). Catalysed by demethylmenaquinone methyltransferase / 2-methoxy-6-polyprenyl-1,4-benzoquinol methylase: ubiE.
(8) 5-Methoxy-2-methyl-3-(all-trans-polyprenyl)benzene-1,4-diol => 3-Demethylubiquinol. 5-Methoxy-2-methyl-3-(all-trans-polyprenyl)benzene-1,4-diol + Reduced acceptor + Oxygen <=> 3-Demethylubiquinol + Acceptor + H2O (R12067, EC 1.14.99.60). Catalysed by 3-demethoxyubiquinol 3-hydroxylase: ubiF (AV650_10940).
(9) 3-Demethylubiquinol => Ubiquinol. S-Adenosyl-L-methionine + 3-Demethylubiquinol <=> S-Adenosyl-L-homocysteine + Ubiquinol (R12657, EC 2.1.1.64). Catalysed by 2-polyprenyl-6-hydroxyphenyl methylase / 3-demethylubiquinone-9 3-methyltransferase: AV650_21105.

[Further reactions]
Phylloquinone => Phylloquinol. Phylloquinone + NADH + H+ <=> Phylloquinol + NAD+ (R03816, EC 1.6.5.2). Catalysed by NAD(P)H dehydrogenase (quinone): AV650_05320, AV650_17650.
Links 2-Polyprenyl-3-methyl-6-methoxy-1,4-benzoquinone and 2-Polyprenyl-3-methyl-5-hydroxy-6-methoxy-1,4-benzoquinone. 2-Polyprenyl-3-methyl-6-methoxy-1,4-benzoquinone + Reduced acceptor + Oxygen <=> 2-Polyprenyl-3-methyl-5-hydroxy-6-methoxy-1,4-benzoquinone + Acceptor + H2O (R08775, EC 1.14.13.-). Catalysed by 3-demethoxyubiquinol 3-hydroxylase: ubiF.
Menaquinone => Menaquinol. Menaquinone + H+ + NADH <=> Menaquinol + NAD+ (R02964, EC 1.6.5.2). Catalysed by NAD(P)H dehydrogenase (quinone): AV650_05320, AV650_17650.
2-Polyprenyl-6-methoxyphenol + Oxygen <=> 2-Polyprenyl-6-methoxy-1,4-benzoquinone + H2O (R08773, EC 1.14.13.-). Catalysed by 2-octaprenyl-6-methoxyphenol hydroxylase: AV650_25090.
2-Polyprenyl-6-methoxy-1,4-benzoquinone + S-Adenosyl-L-methionine <=> 2-Polyprenyl-3-methyl-6-methoxy-1,4-benzoquinone + S-Adenosyl-L-homocysteine (R08774). Catalysed by demethylmenaquinone methyltransferase / 2-methoxy-6-polyprenyl-1,4-benzoquinol methylase: ubiE.

[Modules complete in this genome]
Menaquinone biosynthesis, chorismate (+ polyprenyl-PP) => menaquinol (M00116)
